One subsystem of AGORA2 Burkholderia cenocepacia J2315, a genome-scale metabolic model of Burkholderia cenocepacia J2315, version 2.01: 12 reactions and 10 genes.

1. Dihydrouracil Dehydrogenase (NADP) (5,6-dihydro-fluorouracil), periplasmatic
   5,6-Dihydro-5-fluorouracil [periplasm] + Nicotinamide adenine dinucleotide phosphate [cytosol] ⇌ 5-Fluorouracil [periplasm] + proton [periplasm] + Nicotinamide adenine dinucleotide phosphate - reduced [cytosol]

2. 5-aminosalicylic acid acetylation
   5-Aminosalicylic Acid (Mesalamine) + Acetyl-CoA → N-Acetyl-5-Aminosalicylic Acid + Coenzyme A  (cytosol)
   Genes: 216591.5.5615_48.peg

3. Glycerone Phosphate Phosphohydrolase (Fostamatinib), periplasmatic
   O2 [periplasm] + R788 (Fostamatinib) [periplasm] → Carbon dioxide [periplasm] + proton [cytosol] + hydrogenphosphate [cytosol] + R406 [periplasm]

4. Chloramphenicol Microbiota nitroreduction
   Chloramphenicol + proton + Nicotinamide adenine dinucleotide phosphate - reduced ⇌ Water + Nicotinamide adenine dinucleotide phosphate + Nitrosochloramphenicol  (cytosol)
   Genes: 216591.5.3959.peg or 216591.5.3967.peg or 216591.5.562.peg or 216591.5.6743.peg or 216591.5.7404.peg

5. Cytochrome Cbb3 oxidase (Ubiquinol), periplasmatic
   4 proton [cytosol] + 0.5 O2 [cytosol] + Ubiquinol-8 [cytosol] → Water [cytosol] + 4 proton [periplasm] + Ubiquinone-8 [cytosol]

6. Clonazepam Microbiota nitroreduction
   Clonazepam + 3 proton + 3 Nicotinamide adenine dinucleotide phosphate - reduced ⇌ 7-Aminoclonazepam + 2 Water + 3 Nicotinamide adenine dinucleotide phosphate  (cytosol)
   Genes: 216591.5.3959.peg or 216591.5.3967.peg or 216591.5.562.peg or 216591.5.6743.peg or 216591.5.7404.peg

7. Cytidine Deaminase (Gemcitabine)
   Gemcitabine + Water + proton → 2,2-Difluorodeoxyuridine + Ammonium  (cytosol)
   Genes: 216591.5.7431.peg

8. Cytosine Deaminase (5-Fluorocytosine)
   5-Fluorocytosine + Water + proton → 5-Fluorouracil + Ammonium  (cytosol)
   Genes: 216591.5.5205.peg or 216591.5.6610.peg or 216591.5.6611.peg

9. H+/K+ Gastric/Non-Gastric P-ATPase And ABC ATPase, periplasmatic, EC 3.6.3.10, 3.6.3.12
   ATP [cytosol] + Water [cytosol] + potassium [periplasm] → ADP [cytosol] + proton [periplasm] + potassium [cytosol] + hydrogenphosphate [cytosol]

10. 5-aminosalicylic acid acetylation
   Acetyl-CoA + Isoniazid ⇌ N-Acetylisoniazid + Coenzyme A  (cytosol)
   Genes: 216591.5.5615_48.peg

11. Nitrazepam Microbiota nitroreduction
   3 proton + 3 Nicotinamide adenine dinucleotide phosphate - reduced + Nitrazepam, Benzalin, Neozepam ⇌ 7-Amino Nitrozepam + 2 Water + 3 Nicotinamide adenine dinucleotide phosphate  (cytosol)
   Genes: 216591.5.3959.peg or 216591.5.3967.peg or 216591.5.562.peg or 216591.5.6743.peg or 216591.5.7404.peg

12. NAD(P) transhydrogenase, periplasmatic, EC 1.6.1.1
   2 proton [periplasm] + Nicotinamide adenine dinucleotide - reduced [cytosol] + Nicotinamide adenine dinucleotide phosphate [cytosol] → 2 proton [cytosol] + Nicotinamide adenine dinucleotide [cytosol] + Nicotinamide adenine dinucleotide phosphate - reduced [cytosol]

Genes: 216591.5.5615_48.peg, 216591.5.3959.peg, 216591.5.3967.peg, 216591.5.562.peg, 216591.5.6743.peg, 216591.5.7404.peg, 216591.5.7431.peg, 216591.5.5205.peg, 216591.5.6610.peg, 216591.5.6611.peg

Subsystem: Drug metabolism